Inorganic nutrients metabolism

Organism: Arachis ipaensis
Source: Plant Reactome R-AIP-5368291; GO: metabolic process (GO:0008152)

Inferred computationally, by protein orthology, from the curated rice pathway; names of forms and residue numbers follow that pathway's proteins.

Part of: Metabolism and regulation
Child pathways:
- Ammonia assimilation cycle
- Cyanate degradation
- Nitrate assimilation
- Sulfate activation for sulfonation
- Response to iron deficiency

Genes (sub-pathways included) (33): Araip.0J4JS, Araip.2T0SC, Araip.3MR67, Araip.4F18W, Araip.4SP4E, Araip.74J1S, Araip.74N1T, Araip.91947, Araip.9SH43, Araip.A7VDE, Araip.B2N5F, Araip.CAX6Y, Araip.CL739, Araip.D7QWM, Araip.H7369, Araip.I13PT, Araip.J63ZS, Araip.J8RHM, Araip.N8Y9E, Araip.P020U, Araip.R525U, Araip.RL9T9, Araip.T9T6I, Araip.U8SW2, Araip.UB7EK, Araip.UL2GU, Araip.V8DUY, Araip.V9JLA, Araip.VY5S8, Araip.WY7N2, Araip.XIB07, Araip.XJS45, Araip.YBR8J